# Vesicle trafficking > ER export trafficking > vesicle tethering > TRAPP-I tethering complex > component TRAPPC1/BET5

Organism: Aquilegia oxysepala
Source: MapMan bin assignment (PLAZA 5.0)

Genes assigned to this bin (2):
- Aqoxy2G00239
- Aqoxy3G03172

Identifier: 22.1.3.1.1
Parent bin: Vesicle trafficking > ER export trafficking > vesicle tethering > TRAPP-I tethering complex
